# Phenylalanine metabolism - Microbacterium paludicola
KEGG pathway mpal00360
Organism: Microbacterium paludicola (Prokaryotes > Bacteria > Actinomycetota > Microbacterium)
Derived from the reference map by orthology, which does not show that the pathway is active here.
Class: Metabolism > Amino acid metabolism

## Reactions
- trans-Cinnamate => cis-3-(3-Carboxyethenyl)-3,5-cyclohexadiene-1,2-diol. trans-Cinnamate + Oxygen + NADH + H+ <=> cis-3-(3-Carboxyethenyl)-3,5-cyclohexadiene-1,2-diol + NAD+ (R06783, EC 1.14.12.19). Catalysed by 3-phenylpropionate/trans-cinnamate dioxygenase ferredoxin component: BO218_04960.
- 2-(1,2-Epoxy-1,2-dihydrophenyl)acetyl-CoA <=> 2-Oxepin-2(3H)-ylideneacetyl-CoA (R09837, EC 5.3.3.18). Catalysed by 2-(1,2-epoxy-1,2-dihydrophenyl)acetyl-CoA isomerase: BO218_08760.
- 3-Oxo-5,6-dehydrosuberyl-CoA => 5-Carboxy-2-pentenoyl-CoA. 3-Oxo-5,6-dehydrosuberyl-CoA + CoA <=> 5-Carboxy-2-pentenoyl-CoA + Acetyl-CoA (R09839, EC 2.3.1.223). Catalysed by 2-(1,2-epoxy-1,2-dihydrophenyl)acetyl-CoA isomerase: BO218_08760.
- 5-Carboxy-2-pentenoyl-CoA => (3S)-3-Hydroxyadipyl-CoA. 5-Carboxy-2-pentenoyl-CoA + H2O <=> (3S)-3-Hydroxyadipyl-CoA (R06942, EC 4.2.1.17). Catalysed by enoyl-CoA hydratase: BO218_08595.
- (3S)-3-Hydroxyadipyl-CoA => 3-Oxoadipyl-CoA. (3S)-3-Hydroxyadipyl-CoA + NAD+ <=> 3-Oxoadipyl-CoA + NADH + H+ (R06941, EC 1.1.1.157). Catalysed by 3-hydroxybutyryl-CoA dehydrogenase: BO218_09900.
- Phenylpropanoate => cis-3-(Carboxy-ethyl)-3,5-cyclo-hexadiene-1,2-diol. Phenylpropanoate + Oxygen + NADH + H+ <=> cis-3-(Carboxy-ethyl)-3,5-cyclo-hexadiene-1,2-diol + NAD+ (R06782, EC 1.14.12.19). Catalysed by 3-phenylpropionate/trans-cinnamate dioxygenase ferredoxin component: BO218_04960.
- Phenylpyruvate <=> L-Phenylalanine. L-Phenylalanine + 2-Oxoglutarate <=> Phenylpyruvate + L-Glutamate (R00694, EC 2.6.1.1, 2.6.1.9). Catalysed by aspartate aminotransferase: BO218_06855; histidinol-phosphate aminotransferase: BO218_05855, BO218_11820.
- 2-Phenylacetamide => Phenylacetic acid. 2-Phenylacetamide + H2O <=> Phenylacetic acid + Ammonia (R02540, EC 3.5.1.4). Catalysed by amidase: BO218_09315, BO218_10135.
- L-Phenylalanine => 2-Phenylacetamide. L-Phenylalanine + Oxygen <=> 2-Phenylacetamide + CO2 (R00698, EC 1.11.1.21). Catalysed by catalase-peroxidase: BO218_15125.
- Phenylethyl alcohol <=> Phenylacetaldehyde. Phenylethyl alcohol + NAD+ <=> Phenylacetaldehyde + NADH + H+ (R02611, EC 1.1.1.90). Catalysed by aryl-alcohol dehydrogenase: BO218_15825.
